Lipid A biosynthesis in Vicingaceae bacterium

Genome GCA_030584125.1 (Bacteroidota); 8 of 9 orthologous groups present.

- LpxA, Acyl-[acyl carrier protein]--UDP-N-acetylglucosamine O-acyltransferase (COG1043; EC 2.3.1.129): QY303_09460 (WKZ74368.1, 260 aa)
  a (3R)-hydroxyacyl-[ACP] + UDP-N-acetyl-alpha-D-glucosamine = a UDP-3-O-[(3R)-3-hydroxyacyl]-N-acetyl-alpha-D-glucosamine + holo-[ACP]
- LpxC, UDP-3-O-acyl-N-acetylglucosamine deacetylase (COG0774; EC 3.5.1.108): QY303_09455 (WKZ74367.1, 474 aa)
  a UDP-3-O-[(3R)-3-hydroxyacyl]-N-acetyl-alpha-D-glucosamine + H2O = a UDP-3-O-[(3R)-3-hydroxyacyl]-alpha-D-glucosamine + acetate
- LpxD, UDP-3-O-[3-hydroxymyristoyl] glucosamine N-acyltransferase (COG1044; EC 2.3.1.191): QY303_01695 (WKZ75610.1, 315 aa), QY303_09450 (WKZ74366.1, 346 aa)
  a UDP-3-O-[(3R)-3-hydroxyacyl]-alpha-D-glucosamine + a (3R)-hydroxyacyl-[ACP] = a UDP-2-N,3-O-bis[(3R)-3-hydroxyacyl]-alpha-D-glucosamine + holo-[ACP] + H(+)
- LpxB, Lipid A disaccharide synthetase (COG0763; EC 2.4.1.182): QY303_01880 (WKZ75645.1, 371 aa)
  a lipid X + a UDP-2-N,3-O-bis[(3R)-3-hydroxyacyl]-alpha-D-glucosamine = a lipid A disaccharide + UDP + H(+)
- LpxK, Tetraacyldisaccharide-1-P 4'-kinase (Lipid A 4'-kinase) (COG1663; EC 2.7.1.130): QY303_01990 (WKZ75667.1, 368 aa)
  a lipid A disaccharide + ATP = a lipid IVA + ADP + H(+)
- KdsB, CMP-2-keto-3-deoxyoctulosonic acid synthetase (COG1212; EC 2.7.7.38): QY303_00155 (WKZ75311.1, 251 aa)
  3-deoxy-alpha-D-manno-oct-2-ulosonate + CTP = CMP-3-deoxy-beta-D-manno-octulosonate + diphosphate
- KdtA, 3-deoxy-D-manno-octulosonic-acid transferase (COG1519; EC 2.4.99.12;EC 2.4.99.13): QY303_00445 (WKZ75368.1, 408 aa)
  a lipid IVA + CMP-3-deoxy-beta-D-manno-octulosonate = an alpha-Kdo-(2->6)-lipid IVA + CMP + H(+); an alpha-Kdo-(2->6)-lipid IVA + CMP-3-deoxy-beta-D-manno-octulosonate = an alpha-Kdo-(2->4)-alpha-Kdo-(2->6)-lipid IVA + CMP + H(+)
- LpxP, Palmitoleoyl-ACP: Kdo2-lipid-IV acyltransferase (COG1560; EC 2.3.1.242): QY303_06080 (WKZ76462.1, 292 aa)
  (9Z)-hexadecenoyl-[ACP] + alpha-Kdo-(2->4)-alpha-Kdo-(2->6)-lipid IVA (E. coli) = (9Z)-hexadecenoyl-(Kdo)2-lipid IVA (E. coli) + holo-[ACP]
Not found in this genome: KdsA (COG2877)
